Organism: Ovis aries

Ligands in cell-cell communication lists:
1. CCK: listed by ConnectomeDB2025; inferred from the human pair; PMID 10400673, 10595537, 11300760, 9006937, 9603948

Receptor: CCKAR